L-cysteine biosynthesis in Xanthomonas cerealis pv. cerealis

Class: Amino-acid biosynthesis. Proteins placed by automatic annotation (unreviewed entries).

Sub-pathway: L-cysteine from L-serine
Step 1 of 2. Genes: E4A48_09825 (A0A514ED10)
  succinyl-CoA + L-serine = O-succinyl-L-serine + CoA [RHEA:52820]
Step 2 of 2: cysteine synthase (EC 2.5.1.47). Genes: cysK (E4A48_01060, A0A514E8W8)
  O-acetyl-L-serine + hydrogen sulfide = L-cysteine + acetate [RHEA:14829]
